Organism: Niallia nealsonii. Proteins placed by automatic annotation (unreviewed entries).

Sub-pathway: IMP from 5-formamido-1-(5-phospho-D-ribosyl)imidazole-4-carboxamide
Step 1 of 1: IMP cyclohydrolase (EC 3.5.4.10); phosphoribosylaminoimidazolecarboxamide formyltransferase (EC 2.1.2.3). Genes: purH (CWS01_03360, A0A2N0Z6L9)
  IMP + H2O = 5-formamido-1-(5-phospho-D-ribosyl)imidazole-4-carboxamide [RHEA:18445]
  (6R)-10-formyltetrahydrofolate + 5-amino-1-(5-phospho-beta-D-ribosyl)imidazole-4-carboxamide = 5-formamido-1-(5-phospho-D-ribosyl)imidazole-4-carboxamide + (6S)-5,6,7,8-tetrahydrofolate [RHEA:22192]

Sub-pathway: N(1)-(5-phospho-D-ribosyl)glycinamide from 5-phospho-alpha-D-ribose 1-diphosphate
Step 1 of 2: amidophosphoribosyltransferase (EC 2.4.2.14). Genes: purF (CWS01_03375, A0A2N0Z6L2)
  5-phospho-beta-D-ribosylamine + L-glutamate + diphosphate = 5-phospho-alpha-D-ribose 1-diphosphate + L-glutamine + H2O [RHEA:14905]
Step 2 of 2: phosphoribosylamine--glycine ligase (EC 6.3.4.13). Genes: purD (CWS01_03355, A0A2N0Z6K6)
  5-phospho-beta-D-ribosylamine + glycine + ATP = N(1)-(5-phospho-beta-D-ribosyl)glycinamide + ADP + phosphate + H(+) [RHEA:17453]

Sub-pathway: N(2)-formyl-N(1)-(5-phospho-D-ribosyl)glycinamide from N(1)-(5-phospho-D-ribosyl)glycinamide (10-formyl THF route)
Step 1 of 1: phosphoribosylglycinamide formyltransferase 1 (EC 2.1.2.2). Genes: purN (CWS01_03365, A0A2N0Z6M1)
  N(1)-(5-phospho-beta-D-ribosyl)glycinamide + (6R)-10-formyltetrahydrofolate = N(2)-formyl-N(1)-(5-phospho-beta-D-ribosyl)glycinamide + (6S)-5,6,7,8-tetrahydrofolate + H(+) [RHEA:15053]

Sub-pathway: N(2)-formyl-N(1)-(5-phospho-D-ribosyl)glycinamide from N(1)-(5-phospho-D-ribosyl)glycinamide (formate route)
Step 1 of 1: phosphoribosylglycinamide formyltransferase 2 (EC 6.3.1.21). Genes: purT (CWS01_21385, A0A2N0YWK4)
  N(1)-(5-phospho-beta-D-ribosyl)glycinamide + formate + ATP = N(2)-formyl-N(1)-(5-phospho-beta-D-ribosyl)glycinamide + ADP + phosphate + H(+) [RHEA:24829]

Sub-pathway: 5-amino-1-(5-phospho-D-ribosyl)imidazole from N(2)-formyl-N(1)-(5-phospho-D-ribosyl)glycinamide
Step 1 of 2: phosphoribosylformylglycinamidine synthase (EC 6.3.5.3). Genes: purS (CWS01_03390, A0A2N0Z6K9), purL (CWS01_03380, A0A2N0Z6N4)
  N(2)-formyl-N(1)-(5-phospho-beta-D-ribosyl)glycinamide + L-glutamine + ATP + H2O = 2-formamido-N(1)-(5-O-phospho-beta-D-ribosyl)acetamidine + L-glutamate + ADP + phosphate + H(+) [RHEA:17129]
Step 1 of 2: phosphoribosylformylglycinamidine synthase (EC 6.3.5.3); glutaminase (EC 3.5.1.2). Genes: purQ (CWS01_03385, A0A2N0Z6N7)
  N(2)-formyl-N(1)-(5-phospho-beta-D-ribosyl)glycinamide + L-glutamine + ATP + H2O = 2-formamido-N(1)-(5-O-phospho-beta-D-ribosyl)acetamidine + L-glutamate + ADP + phosphate + H(+) [RHEA:17129]
  L-glutamine + H2O = L-glutamate + NH4(+) [RHEA:15889]
Step 2 of 2: phosphoribosylformylglycinamidine cyclo-ligase (EC 6.3.3.1). Genes: purM (CWS01_03370, A0A2N0Z6K4)
  2-formamido-N(1)-(5-O-phospho-beta-D-ribosyl)acetamidine + ATP = 5-amino-1-(5-phospho-beta-D-ribosyl)imidazole + ADP + phosphate + H(+) [RHEA:23032]

Sub-pathway: 5-amino-1-(5-phospho-D-ribosyl)imidazole-4-carboxylate from 5-amino-1-(5-phospho-D-ribosyl)imidazole (N5-CAIR route)
Step 1 of 2: 5-(carboxyamino)imidazole ribonucleotide synthase (EC 6.3.4.18). Genes: purK (CWS01_03405, A0A2N0Z6L8)
  5-amino-1-(5-phospho-beta-D-ribosyl)imidazole + hydrogencarbonate + ATP = 5-carboxyamino-1-(5-phospho-D-ribosyl)imidazole + ADP + phosphate + 2 H(+) [RHEA:19317]
Step 2 of 2: 5-(carboxyamino)imidazole ribonucleotide mutase (EC 5.4.99.18). Genes: purE (CWS01_03410, A0A2N0Z6L6)
  5-carboxyamino-1-(5-phospho-D-ribosyl)imidazole + H(+) = 5-amino-1-(5-phospho-D-ribosyl)imidazole-4-carboxylate [RHEA:13193]

Sub-pathway: 5-amino-1-(5-phospho-D-ribosyl)imidazole-4-carboxamide from 5-amino-1-(5-phospho-D-ribosyl)imidazole-4-carboxylate
Step 1 of 2: phosphoribosylaminoimidazolesuccinocarboxamide synthase (EC 6.3.2.6). Genes: purC (CWS01_03395, A0A2N0Z6K7)
  5-amino-1-(5-phospho-D-ribosyl)imidazole-4-carboxylate + L-aspartate + ATP = (2S)-2-[5-amino-1-(5-phospho-beta-D-ribosyl)imidazole-4-carboxamido]succinate + ADP + phosphate + 2 H(+) [RHEA:22628]
Step 2 of 2: adenylosuccinate lyase (EC 4.3.2.2). Genes: CWS01_03400 (A0A2N0Z6N9)
  N(6)-(1,2-dicarboxyethyl)-AMP = fumarate + AMP [RHEA:16853]
  (2S)-2-[5-amino-1-(5-phospho-beta-D-ribosyl)imidazole-4-carboxamido]succinate = 5-amino-1-(5-phospho-beta-D-ribosyl)imidazole-4-carboxamide + fumarate [RHEA:23920]

Pathway: IMP biosynthesis via de novo pathway (purine metabolism) in Niallia nealsonii.
